A KEGG organism pathway
Organism: Allobosea sp. Tri-49 (Prokaryotes > Bacteria > Alphaproteobacteria > Allobosea)
The steps and any description are KEGG's general ones. This genome's genes are matched to them by orthology.

## Interactions and regulation (reference wiring, genes placed by orthology)
Orthophosphate is linked to BLM15_20540 [phoR] (relation type not given).
BLM15_20540 [phoR] activates BLM15_20510 [phoB] by phosphorylation.
BLM15_20510 [phoB] induces expression of BLM15_27535 [ALP].
Potassium cation is linked to BLM15_00520 [envZ] (relation type not given).
BLM15_00520 [envZ] activates BLM15_00525 [ompR] by phosphorylation.
Potassium cation activates BLM15_06250 [kdpD]/BLM15_16625 [kdpD].
BLM15_06250 [kdpD]/BLM15_16625 [kdpD] activates BLM15_06255 [kdpE]/BLM15_16620 [kdpE] by phosphorylation.
BLM15_06255 [kdpE]/BLM15_16620 [kdpE] induces expression of BLM15_06235 [kdpA], BLM15_06240 [kdpB] and BLM15_06245 [kdpC].
BLM15_16460 [glnD] activates BLM15_06575 [glnB].
BLM15_06575 [glnB] activates BLM15_06455 [glnL].
BLM15_06455 [glnL] activates BLM15_06450 [glnG] by phosphorylation.
BLM15_06450 [glnG] induces expression of BLM15_06580 [glnA].
Nitrogen is linked to BLM15_06455 [glnL] and BLM15_06445 [ntrY] (relation type not given).
BLM15_06445 [ntrY] activates BLM15_06440 [ntrX] by phosphorylation.
BLM15_20925 [chvG] activates BLM15_20930 [chvI] by phosphorylation.
The complex of BLM15_00145 [cheA]/BLM15_00980 [cheA] + BLM15_00480 [mcp] group (BLM15_00480 [mcp], BLM15_00895 [mcp], BLM15_00960 [mcp], BLM15_00990 [mcp], BLM15_02985 [mcp], BLM15_02990 [mcp], BLM15_03300 [mcp], BLM15_06795 [mcp], BLM15_06970 [mcp], BLM15_11465 [mcp], BLM15_12170 [mcp], BLM15_13100 [mcp], BLM15_13435 [mcp], BLM15_14320 [mcp], BLM15_14905 [mcp], BLM15_15825 [mcp], BLM15_16020 [mcp], BLM15_20605 [mcp], BLM15_21240 [mcp], BLM15_24790 [mcp], BLM15_27585 [mcp], BLM15_28475 [mcp], BLM15_30710 [mcp]) + BLM15_00140 [cheW]/BLM15_00985 [cheW] activates BLM15_00135 [cheY] group (BLM15_00135 [cheY], BLM15_00965 [cheY], BLM15_00975 [cheY], BLM15_01010 [cheY], BLM15_15120 [cheY]) and BLM15_00130 [cheB]/BLM15_01005 [cheB] by phosphorylation.
BLM15_00130 [cheB]/BLM15_01005 [cheB] inhibits BLM15_00480 [mcp] group by demethylation.
BLM15_00125 [cheR]/BLM15_00995 [cheR] activates BLM15_00480 [mcp] group by methylation.
BLM15_14275 [divJ] activates BLM15_04295 [pleD] and BLM15_04290 [divK] by phosphorylation.
BLM15_04290 [divK] activates BLM15_11635 [pleC]/BLM15_12370 [pleC].
BLM15_04290 [divK] indirectly inhibits BLM15_02475 [cckA].
BLM15_02475 [cckA] activates BLM15_00150 [chpT] by phosphorylation.
BLM15_00150 [chpT] inhibits BLM15_23635 [cpdR] by phosphorylation.
BLM15_00150 [chpT] activates BLM15_00120 [ctrA] by phosphorylation.
BLM15_11635 [pleC]/BLM15_12370 [pleC] activates BLM15_04295 [pleD] by phosphorylation.
BLM15_04295 [pleD] is linked to 3',5'-Cyclic diGMP (relation type not given).
BLM15_20970 [regB] activates BLM15_20975 [regA] by phosphorylation.
BLM15_20975 [regA] induces expression of BLM15_02865 [CYC] group (BLM15_02865 [CYC], BLM15_04855 [CYC], BLM15_15255 [CYC], BLM15_15980 [CYC], BLM15_18615 [CYC], BLM15_19065 [CYC], BLM15_25485 [CYC]), BLM15_00360 [UQCRFS1], BLM15_00365 [CYTB], BLM15_00370 [CYC1], BLM15_14665 [cydA] and BLM15_14670 [cydB].

## Genes
BLM15_20540: two-component sensor histidine kinase [K07636; EC 2.7.13.3]
BLM15_20510: phosphate regulon transcriptional regulatory protein PhoB [K07657]
BLM15_27535: alkaline phosphatase [K01077; EC 3.1.3.1]
BLM15_03505: hypothetical protein [K01113; EC 3.1.3.1]
BLM15_14155: phosphate ABC transporter substrate-binding protein PstS [K02040]
BLM15_20535: phosphate ABC transporter substrate-binding protein PstS [K02040]
BLM15_03405: acid phosphatase [K09474; EC 3.1.3.2]
BLM15_09750: hypothetical protein [K09474; EC 3.1.3.2]
BLM15_00520: two-component sensor histidine kinase [K07638; EC 2.7.13.3]
BLM15_00525: DNA-binding response regulator [K07659]
BLM15_01775: serine protease [K04771; EC 3.4.21.107]
BLM15_12395: HtrA protease/chaperone protein [K04771; EC 3.4.21.107]
BLM15_02465: hypothetical protein [K07799]
BLM15_06400: hypothetical protein [K07799]
BLM15_02460: acriflavine resistance protein B [K07788]
BLM15_06405: acriflavine resistance protein B [K07788]
BLM15_02310: hypothetical protein [K02406]
BLM15_02315: hypothetical protein [K02406]
BLM15_09635: flagellar motor stator protein MotA [K02556]
BLM15_23955: flagellar motor protein PomA [K02556]
BLM15_06250: sensor histidine kinase [K07646; EC 2.7.13.3]
BLM15_16625: hypothetical protein [K07646; EC 2.7.13.3]
BLM15_06255: DNA-binding response regulator [K07667]
BLM15_16620: hypothetical protein [K07667]
BLM15_06235: potassium-transporting ATPase subunit KdpA [K01546]
BLM15_06240: potassium-transporting ATPase subunit B [K01547; EC 7.2.2.6]
BLM15_06245: potassium-transporting ATPase subunit C [K01548]
BLM15_08670: DNA-binding response regulator [K07772]
BLM15_02045: tricarboxylate transporter [K07793]
BLM15_05235: tripartite tricarboxylate transporter TctA [K07793]
BLM15_05270: tripartite tricarboxylate transporter TctA [K07793]
BLM15_09340: hypothetical protein [K07793]
BLM15_10845: hypothetical protein [K07793]
BLM15_11285: tripartite tricarboxylate transporter TctA [K07793]
BLM15_12050: tricarboxylate transporter [K07793]
BLM15_13495: tricarboxylate transporter [K07793]
BLM15_14550: hypothetical protein [K07793]
BLM15_18310: tripartite tricarboxylate transporter TctA [K07793]
BLM15_22525: C4-dicarboxylate ABC transporter permease [K07793]
BLM15_28005: hypothetical protein [K07793]
BLM15_28210: C4-dicarboxylate ABC transporter permease [K07793]
BLM15_02040: small permease of tripartite tricarboxylate transporter [K07794]
BLM15_05240: hypothetical protein [K07794]
BLM15_05265: hypothetical protein [K07794]
BLM15_09335: small permease of tripartite tricarboxylate transporter [K07794]
BLM15_10850: hypothetical protein [K07794]
BLM15_11280: hypothetical protein [K07794]
BLM15_12060: hypothetical protein [K07794]
BLM15_13500: tripartite tricarboxylate transporter TctB [K07794]
BLM15_14545: hypothetical protein [K07794]
BLM15_18315: tricarboxylic transporter [K07794]
BLM15_22520: tripartite tricarboxylate transporter TctB [K07794]
BLM15_28010: hypothetical protein [K07794]
BLM15_28215: hypothetical protein [K07794]
BLM15_02035: tricarboxylate transporter [K07795]
BLM15_05245: C4-dicarboxylate ABC transporter substrate-binding protein [K07795]
BLM15_05260: tricarboxylic transporter [K07795]
BLM15_10910: C4-dicarboxylate ABC transporter substrate-binding protein [K07795]
BLM15_11275: C4-dicarboxylate ABC transporter substrate-binding protein [K07795]
BLM15_12055: tricarboxylate transporter [K07795]
BLM15_13505: tricarboxylate transporter [K07795]
BLM15_14555: hypothetical protein [K07795]
BLM15_18320: C4-dicarboxylate ABC transporter substrate-binding protein [K07795]
BLM15_22495: hypothetical protein [K07795]
BLM15_22515: ABC transporter substrate-binding protein [K07795]
BLM15_09890: heme A synthase [K02259; EC 1.17.99.9]
BLM15_20840: chromosomal replication initiation protein DnaA [K02313]
BLM15_20925: histidine kinase [K14980; EC 2.7.13.3]
BLM15_20930: DNA-binding response regulator [K14981]
BLM15_23945: hypothetical protein [K08641; EC 3.4.13.22]
BLM15_04550: CoA ester lyase [K01644; EC 4.1.3.34]
BLM15_22560: CoA ester lyase [K01644; EC 4.1.3.34]
BLM15_08115: hypothetical protein [K07684]
BLM15_01985: hypothetical protein [K27078]
BLM15_02000: spore coat protein U [K27078]
BLM15_01995: hypothetical protein [K07346]
BLM15_01990: hypothetical protein [K07347]
BLM15_20740: Flp pilus assembly protein CpaB [K02279]
BLM15_20735: secretin [K02280]
BLM15_20725: CtpF protein [K02282]
BLM15_20720: protein kinase [K02283; EC 7.4.2.8]
BLM15_20715: pilus assembly protein [K12510]
BLM15_20710: type II secretion system protein [K12511]
BLM15_16035: hypothetical protein [K27080]
BLM15_16460: [protein-PII] uridylyltransferase [K00990; EC 2.7.7.59]
BLM15_06575: transcriptional regulator [K04751]
BLM15_06455: two-component sensor histidine kinase [K07708; EC 2.7.13.3]
BLM15_06450: nitrogen regulation protein NR(I) [K07712]
BLM15_06580: type I glutamate--ammonia ligase [K01915; EC 6.3.1.2]
BLM15_06445: PAS domain-containing sensor histidine kinase [K13598; EC 2.7.13.3]
BLM15_06440: sigma-54-dependent Fis family transcriptional regulator [K13599]
BLM15_05155: Short chain fatty acid transporter [K02106]
BLM15_09370: hypothetical protein [K00626; EC 2.3.1.9]
BLM15_09480: acetyl-CoA acetyltransferase [K00626; EC 2.3.1.9]
BLM15_15160: acetyl-CoA acetyltransferase [K00626; EC 2.3.1.9]
BLM15_17815: acetyl-CoA acetyltransferase [K00626; EC 2.3.1.9]
BLM15_23465: acetyl-CoA acetyltransferase [K00626; EC 2.3.1.9]
BLM15_27780: acetyl-CoA acetyltransferase [K00626; EC 2.3.1.9]
BLM15_22675: C4-dicarboxylate transporter DctA [K11103]
BLM15_16355: RNA polymerase sigma-54 factor [K03092]
BLM15_00125: chemotaxis protein CheR [K00575; EC 2.1.1.80]
BLM15_00995: hypothetical protein [K00575; EC 2.1.1.80]
BLM15_00480: hypothetical protein [K03406]
BLM15_00895: hypothetical protein [K03406]
BLM15_00960: hypothetical protein [K03406]
BLM15_00990: hypothetical protein [K03406]
BLM15_02985: hypothetical protein [K03406]
BLM15_02990: hypothetical protein [K03406]
BLM15_03300: hypothetical protein [K03406]
BLM15_06795: hypothetical protein [K03406]
BLM15_06970: hypothetical protein [K03406]
BLM15_11465: hypothetical protein [K03406]
BLM15_12170: hypothetical protein [K03406]
BLM15_13100: hypothetical protein [K03406]
BLM15_13435: hypothetical protein [K03406]
BLM15_14320: hypothetical protein [K03406]
BLM15_14905: hypothetical protein [K03406]
BLM15_15825: hypothetical protein [K03406]
BLM15_16020: hypothetical protein [K03406]
BLM15_20605: hypothetical protein [K03406]
BLM15_21240: hypothetical protein [K03406]
BLM15_24790: hypothetical protein [K03406]
BLM15_27585: hypothetical protein [K03406]
BLM15_28475: hypothetical protein [K03406]
BLM15_30710: hypothetical protein [K03406]
BLM15_00140: chemotaxis protein CheW [K03408]
BLM15_00985: hypothetical protein [K03408]
BLM15_00145: hybrid sensor histidine kinase/response regulator [K03407; EC 2.7.13.3]
BLM15_00980: hypothetical protein [K03407; EC 2.7.13.3]
BLM15_00135: two-component system response regulator [K03413]
BLM15_00965: hypothetical protein [K03413]
BLM15_00975: hypothetical protein [K03413]
BLM15_01010: hypothetical protein [K03413]
BLM15_15120: two-component system response regulator [K03413]
BLM15_00130: hypothetical protein [K03412; EC 3.1.1.61, 3.5.1.44]
BLM15_01005: hypothetical protein [K03412; EC 3.1.1.61, 3.5.1.44]
BLM15_11635: two-component sensor histidine kinase [K07716; EC 2.7.13.3]
BLM15_12370: PAS domain-containing sensor histidine kinase [K07716; EC 2.7.13.3]
BLM15_04295: PleD family two-component system response regulator [K02488; EC 2.7.7.65]
BLM15_14275: hypothetical protein [K11357; EC 2.7.13.3]
BLM15_04290: two-component system response regulator [K11443]
BLM15_02475: hybrid sensor histidine kinase/response regulator [K13587; EC 2.7.13.3]
BLM15_00150: histidine phosphotransferase [K13588]
BLM15_00120: DNA-binding response regulator [K13584]
BLM15_23635: response regulator [K13589]
BLM15_02160: C4-dicarboxylate ABC transporter [K11688]
BLM15_04480: ABC transporter substrate-binding protein [K11688]
BLM15_08545: hypothetical protein [K11688]
BLM15_09130: C4-dicarboxylate ABC transporter [K11688]
BLM15_09225: ABC transporter substrate-binding protein [K11688]
BLM15_11190: ABC transporter substrate-binding protein [K11688]
BLM15_11510: ABC transporter substrate-binding protein [K11688]
BLM15_11515: ABC transporter substrate-binding protein [K11688]
BLM15_13010: C4-dicarboxylate ABC transporter permease [K11688]
BLM15_14065: C4-dicarboxylate ABC transporter substrate-binding protein [K11688]
BLM15_15595: ABC transporter substrate-binding protein [K11688]
BLM15_15675: ABC transporter substrate-binding protein [K11688]
BLM15_17095: hypothetical protein [K11688]
BLM15_19220: ABC transporter substrate-binding protein [K11688]
BLM15_22825: TRAP dicarboxylate transporter subunit DctP [K11688]
BLM15_23355: C4-dicarboxylate ABC transporter [K11688]
BLM15_26245: ABC transporter substrate-binding protein [K11688]
BLM15_26250: C4-dicarboxylate ABC transporter [K11688]
BLM15_27390: C4-dicarboxylate ABC transporter [K11688]
BLM15_02165: hypothetical protein [K11689]
BLM15_08535: hypothetical protein [K11689]
BLM15_09125: C4-dicarboxylate ABC transporter permease [K11689]
BLM15_11485: C4-dicarboxylate ABC transporter [K11689]
BLM15_13020: C4-dicarboxylate ABC transporter permease [K11689]
BLM15_14055: C4-dicarboxylate ABC transporter permease [K11689]
BLM15_15590: TRAP transporter small permease protein [K11689]
BLM15_16615: sugar transporter [K11689]
BLM15_17090: hypothetical protein [K11689]
BLM15_22830: hypothetical protein [K11689]
BLM15_23360: hypothetical protein [K11689]
BLM15_26240: TRAP transporter small permease protein [K11689]
BLM15_27385: hypothetical protein [K11689]
BLM15_02170: C4-dicarboxylate ABC transporter permease [K11690]
BLM15_08540: L-dehydroascorbate transporter large permease subunit [K11690]
BLM15_09120: permease [K11690]
BLM15_11490: C4-dicarboxylate ABC transporter [K11690]
BLM15_13015: C4-dicarboxylate ABC transporter permease [K11690]
BLM15_14060: C4-dicarboxylate ABC transporter permease [K11690]
BLM15_15585: ABC transporter permease [K11690]
BLM15_16610: C4-dicarboxylate ABC transporter [K11690]
BLM15_17085: C4-dicarboxylate ABC transporter permease [K11690]
BLM15_22835: ABC transporter permease [K11690]
BLM15_23365: C4-dicarboxylate ABC transporter [K11690]
BLM15_26235: L-dehydroascorbate transporter large permease subunit [K11690]
BLM15_27380: C4-dicarboxylate ABC transporter permease [K11690]
BLM15_09230: ABC transporter permease [K21393]
BLM15_15680: hypothetical protein [K21393]
BLM15_19225: ABC transporter permease [K21393]
BLM15_25440: sigma-54-dependent Fis family transcriptional regulator [K10943]
BLM15_02840: transcriptional regulator [K10914]
BLM15_22175: Crp/Fnr family transcriptional regulator [K10914]
BLM15_16065: hypothetical protein [K13816]
BLM15_08450: glutaminase [K01425; EC 3.5.1.2]
BLM15_20970: two-component sensor histidine kinase [K15011; EC 2.7.13.3]
BLM15_20975: two-component system response regulator [K15012]
BLM15_00360: ubiquinol-cytochrome c reductase iron-sulfur subunit [K00411; EC 7.1.1.8]
BLM15_00365: cytochrome b [K00412]
BLM15_00370: cytochrome c1 [K00413]
BLM15_02865: hypothetical protein [K08738]
BLM15_04855: cytochrome c family protein [K08738]
BLM15_15255: hypothetical protein [K08738]
BLM15_15980: cytochrome c family protein [K08738]
BLM15_18615: cytochrome c family protein [K08738]
BLM15_19065: hypothetical protein [K08738]
BLM15_25485: cytochrome c family protein [K08738]
BLM15_14665: cytochrome ubiquinol oxidase subunit I [K00425; EC 7.1.1.7]
BLM15_14670: cytochrome d ubiquinol oxidase subunit II [K00426; EC 7.1.1.7]
BLM15_03475: channel protein TolC [K12340]
BLM15_07985: hypothetical protein [K01991]
BLM15_09925: sugar transporter [K01991]
BLM15_09920: hypothetical protein [K16692; EC 2.7.10.3]
BLM15_23080: hypothetical protein [K01179; EC 3.2.1.4]
BLM15_28080: hypothetical protein [K01179; EC 3.2.1.4]
BLM15_08690: hypothetical protein [K07165]
BLM15_17945: hypothetical protein [K07165]
BLM15_24860: hypothetical protein [K07165]

This pathway is Two-component system - Allobosea sp. Tri-49.
KEGG pathway boi02020
Class: Environmental Information Processing > Signal transduction

Two-component signal transduction systems enable bacteria to sense, respond, and adapt to changes in their environment or in their intracellular state. Each two-component system consists of a sensor protein-histidine kinase (HK) and a response regulator (RR). In the prototypical two-component pathway, the sensor HK phosphorylates its own conserved His residue in response to a signal(s) in the environment. Subsequently, the phosphoryl group of HK is transferred onto a specific Asp residue on the RR. The activated RR can then effect changes in cellular physiology, often by regulating gene expression. Two-component pathways thus often enable cells to sense and respond to stimuli by inducing changes in transcription.
